indole-3-acetate biosynthesis I

Organism: Vitis vinifera
Source: GrapeCyc enzyme list, placed on PMN pathways by enzyme name (computationally predicted pathway/genome database)

Identifier: PWYDQC-4
Synonyms: auxin biosynthesis; IPA auxin biosynthesis; IAA biosynthesis I; indole-3-acetic acid biosynthesis I
Pathway class: Auxin Biosynthesis
Evidence in the reference record: computational

Summary (from the reference record of this pathway):
The phytohormone family of auxins regulates many plant biological processes including cell division, elongation, differentiation, root initiation, tropic responses, flowering, fruit ripening, and senescence [PMID 15749753]. Indole-3-acetic acid (IAA) is the most abundant natural plant auxin. This is the main tryptophan-dependent pathway for auxin biosynthesis in Arabidopsis thaliana and most likely other plants as well [PMID 22025724, 22155950]. Prior to the work of [PMID 22025724], each of the 2 reactions in this pathway were believed to participate in separate tryptophan-dependent pathways for auxin synthesis, one involving indole-3-pyruvate (IPA) and one involving a tryptamine intermediate (see indole-3-acetate biosynthesis II for a diagram that integrates the various pathway that have been suggested for IAA biosynthesis). However, it has now been shown that both enzymes participate in a simple pathway that generates indole-3-acetate from L-tryptophan in two steps [PMID 22025724]. Studies of Arabidopsis mutants indicate that indole acetaldehyde, previously considered an intermediate in the conversion of IPA to IAA, is not formed [PMID 22025724]. The pathway has been confirmed in several ways, including expression of the Arabidopsis YUC2 protein in E coli [PMID 22025724]. Mutations in the orthologous maize genes spi1 and vt2 greatly reduce auxin levels and have severe phenotypes, indicating that this pathway is important in maize as well [PMID 18799737, 21335375]. Double spi1/vt2 mutants have the same reduction in auxin levels as the vt2 single mutant, supporting the conclusion that these genes function in the same pathway [PMID 21335375].

Reactions in order:
1. L-tryptophan + pyruvate <=> L-alanine + (indol-3-yl)pyruvate (EC 2.6.1.99; RXN-10139)
   no enzyme is linked to this step in the database
2. (indol-3-yl)pyruvate + NADPH + dioxygen + H+ => (indol-3-yl)acetate + CO2 + NADP+ + H2O (EC 1.14.13.168; RXNDQC-2)
   enzyme: indole-3-pyruvate monooxygenase, encoded by Vitvi18g01188, Vitvi18g01189, Vitvi18g01190, Vitvi18g01200, Vitvi04g00340, Vitvi04g00430, Vitvi11g00338, Vitvi05g01998, Vitvi04g01261, Vitvi07g00241, Vitvi07g00242, Vitvi07g00726

Genes (12): Vitvi18g01188, Vitvi18g01189, Vitvi18g01190, Vitvi18g01200, Vitvi04g00340, Vitvi04g00430, Vitvi11g00338, Vitvi05g01998, Vitvi04g01261, Vitvi07g00241, Vitvi07g00242, Vitvi07g00726
